Vitamin B6 metabolism - Burkholderia pseudomultivorans
KEGG pathway bpsl00750
Organism: Burkholderia pseudomultivorans (Prokaryotes > Bacteria > Betaproteobacteria > Burkholderia)
The steps and any description are KEGG's general ones. This genome's genes are matched to them by orthology.
Class: Metabolism > Metabolism of cofactors and vitamins

[Pyridoxal phosphate biosynthesis, erythrose-4P => pyridoxal-P (module M00124, partly present)]
(1) D-Erythrose 4-phosphate <=> 4-Phospho-D-erythronate. Reaction R01825. No gene is listed for this step.
(2) 4-Phospho-D-erythronate <=> 2-Oxo-3-hydroxy-4-phosphobutanoate. Reaction R04210. No gene is listed for this step.
(3) 2-Oxo-3-hydroxy-4-phosphobutanoate <=> O-Phospho-4-hydroxy-L-threonine. O-Phospho-4-hydroxy-L-threonine + 2-Oxoglutarate <=> 2-Oxo-3-hydroxy-4-phosphobutanoate + L-Glutamate (R05085, EC 2.6.1.52). Catalysed by phosphoserine aminotransferase: WS57_22760.
(4) O-Phospho-4-hydroxy-L-threonine => 2-Amino-3-oxo-4-phosphonooxybutyrate. O-Phospho-4-hydroxy-L-threonine + NAD+ <=> 2-Amino-3-oxo-4-phosphonooxybutyrate + NADH + H+ (R05681, EC 1.1.1.262). Catalysed by 4-hydroxythreonine-4-phosphate dehydrogenase: pdxA (WS57_32295).
(5) 2-Amino-3-oxo-4-phosphonooxybutyrate => 3-Amino-2-oxopropyl phosphate. 2-Amino-3-oxo-4-phosphonooxybutyrate <=> 3-Amino-2-oxopropyl phosphate + CO2 (R07406, EC 1.1.1.262). Catalysed by 4-hydroxythreonine-4-phosphate dehydrogenase: pdxA.
(6) 3-Amino-2-oxopropyl phosphate => Pyridoxine phosphate. 3-Amino-2-oxopropyl phosphate + 1-Deoxy-D-xylulose 5-phosphate <=> Pyridoxine phosphate + Orthophosphate + 2 H2O (R05838, EC 2.6.99.2). Catalysed by pyridoxine 5-phosphate synthase: WS57_23240.
(7) Pyridoxine phosphate => Pyridoxal phosphate. Pyridoxine phosphate + Oxygen <=> Hydrogen peroxide + Pyridoxal phosphate (R00278, EC 1.4.3.5). Catalysed by pyridoxamine 5'-phosphate oxidase: WS57_11240, WS57_31625.

[Further reactions]
O-Phospho-4-hydroxy-L-threonine => 4-Hydroxy-L-threonine. O-Phospho-4-hydroxy-L-threonine + H2O <=> 4-Hydroxy-L-threonine + Orthophosphate (R05086, EC 4.2.3.1). Catalysed by threonine synthase: WS57_27580.
Pyridoxal => Pyridoxal phosphate. ATP + Pyridoxal <=> ADP + Pyridoxal phosphate (R00174, EC 2.7.1.35). Catalysed by pyridoxine kinase: WS57_23420.
Pyridoxal phosphate => Pyridoxal. Pyridoxal phosphate + H2O <=> Pyridoxal + Orthophosphate (R00173, EC 3.1.3.74). Catalysed by sugar-phosphatase / pyridoxal phosphatase: WS57_13780.
Pyridoxine <=> Pyridoxal. Pyridoxine + Oxygen <=> Pyridoxal + Hydrogen peroxide (R01711, EC 1.4.3.5). Catalysed by pyridoxamine 5'-phosphate oxidase: WS57_11240, WS57_31625.
Pyridoxine => Pyridoxine phosphate. ATP + Pyridoxine <=> ADP + Pyridoxine phosphate (R01909, EC 2.7.1.35). Catalysed by pyridoxine kinase: WS57_23420.
Pyridoxine phosphate => Pyridoxine. Pyridoxine + Orthophosphate <=> Pyridoxine phosphate + H2O (R01911, EC 3.1.3.74). Catalysed by sugar-phosphatase / pyridoxal phosphatase: WS57_13780.
Pyridoxamine phosphate => Pyridoxal phosphate. Pyridoxamine phosphate + H2O + Oxygen <=> Pyridoxal phosphate + Ammonia + Hydrogen peroxide (R00277, EC 1.4.3.5). Catalysed by pyridoxamine 5'-phosphate oxidase: WS57_11240, WS57_31625.
Pyridoxamine <=> Pyridoxal. Pyridoxamine + H2O + Oxygen <=> Pyridoxal + Ammonia + Hydrogen peroxide (R01710, EC 1.4.3.5). Catalysed by pyridoxamine 5'-phosphate oxidase: WS57_11240, WS57_31625.
Pyridoxamine => Pyridoxamine phosphate. ATP + Pyridoxamine <=> ADP + Pyridoxamine phosphate (R02493, EC 2.7.1.35). Catalysed by pyridoxine kinase: WS57_23420.
